Reactions with no subsystem in Penicillium chrysogenum (part 1 of 2)
Subsystem of Penicillium chrysogenum (RamanLab/Metabolic-Modelling-of-the-ISS-Microbiome), a genome-scale metabolic model of Penicillium chrysogenum. It holds 465 reactions and 266 genes.

reaction | equation | compartment | EC | gene rule | PMID
L-aspartate:tRNA(Asp) ligase (AMP-forming) | L-Aspartate + ATP + tRNA → AMP + L-Aspartyl-tRNA(Asp) + PPi | m0 | - | EN45_006450 and EN45_031890 | -
ADP-ribose ribophosphohydrolase | 5-deoxy-D-ribofuranos-5-yl-ADP + H2O → AMP + ribose-5-phosphate | cytosol | - | EN45_011180 and EN45_102200 | -
L-valine:tRNAVal ligase (AMP-forming) | ATP + tRNA + L-Valine → AMP + PPi + L-Valyl-tRNA(Val) | cytosol | - | EN45_053310 | -
10-formyltetrahydrofolate:5'-phosphoribosylglycinamide formyltransferase | GAR + H2O + 5-10-Methenyltetrahydrofolate → N(2)-formyl-N(1)-(5-phospho-D-ribosyl)glycinamide + Tetrahydrofolate | cytosol | - | EN45_006860 | -
5'-phosphoribosylformylglycinamide:L-glutamine amido-ligase (ADP-forming) | ATP + N(2)-formyl-N(1)-(5-phospho-D-ribosyl)glycinamide + L-Glutamine + H2O → ADP + N-Formyl-GAR + L-Glutamate + Phosphate | cytosol | - | EN45_080480 | -
glutamate 5-kinase | ATP + L-Glutamate → ADP + D-alpha-glutamyl phosphate | cytosol | - | EN45_029290 | -
gamma-glutamyl phosphate reductase | D-alpha-glutamyl phosphate + NADPH → L-Glutamate5-semialdehyde + NADP + Phosphate | cytosol | - | EN45_029490 | -
L-glutamate:tRNA(Glu) ligase (AMP-forming) | ATP + L-Glutamate + tRNA → AMP + L-Glutamyl-tRNA-Glu + PPi | cytosol | - | EN45_077730 | -
amino acid pool (mmol/g) | 1.0449 L-Alanine + 0.04822 L-2-Aminoadipate + 0.20897 L-Arginine + 0.27327 L-Asparagine + 0.46616 L-Aspartate + 0.04019 L-Cysteine + 1.3342 L-Glutamine + 2.0415 L-Glutamate + 0.25719 Glycine + 0.22504 L-Histidine + 0.10448 L-Isoleucine + 0.1286 L-Leucine + 0.17682 L-Lysine + 0.04019 L-Methionine + 0.04019 L-Phenylalanine + 0.41392 L-Proline + 0.37775 L-Serine + 0.24916 L-Threonine + 0.01607 L-Tryptophan + 0.04822 L-Tyrosine + 0.1286 L-Valine → amino acid pool | cytosol | - | - | -
r1463 (biomass formation) | 0.04 amino acid pool [cytosol] + 104 ATP [cytosol] + 0.25 cellwall [cytosol] + 0.0001 Cofactors [cytosol] + 0.01 deoxyribonucleic acids [cytosol] + 0.005 glycerides and free fatty acids [cytosol] + 104 H2O [cytosol] + other lipids [cytosol] + 0.035 Phospholipids [extracellular space] + 0.45 Protein [cytosol] + 0.08 ribonucleic acids [cytosol] + 0.01 sterol esters [cytosol] → 104 ADP [cytosol] + Biomass [cytosol] + 104 Phosphate [cytosol] | several | - | - | -
Protein synthesis (B. subtilis) | 0.1073 L-Cysteine + 0.4091 L-Serine + 0.1028 L-Tryptophan + 0.3329 L-Phenylalanine + 0.4928 L-Glutamate + 0.6114 L-Lysine + 0.2801 L-Aspartate + 0.5107 L-Isoleucine + 0.3653 L-Arginine + 0.1546 L-Histidine + 0.5051 L-Alanine + 0.5807 L-Valine + 0.4928 L-Glutamine + 0.3526 L-Threonine + 0.2801 L-Asparagine + 0.2145 L-Methionine + 0.6555 L-Leucine + 0.2097 L-Tyrosine + 0.7723 Glycine + 0.3041 L-Proline → Protein | cytosol | - | - | -
2-(formamido)-N1-(5-phosphoribosyl)acetamidine cyclo-ligase (ADP-forming) | ATP + N-Formyl-GAR → ADP + AIR + Phosphate | cytosol | - | EN45_051360 | -
ATP:2-amino-4-hydroxy-6-hydroxymethyl-7,8-dihydropteridine 6'-pyrophosphotransferase | 2-amino-6-(hydroxymethyl)-7,8-dihydropteridin-4-ol + ATP → (2-amino-4-hydroxy-7,8-dihydropteridin-6-yl)methyl trihydrogen diphosphate + AMP | cytosol | - | EN45_008190 | -
2-amino-4-hydroxy-6-hydroxymethyl-7,8-dihydropteridine-diphosphate:4-aminobenzoate-2-amino-4-hydroxydihydropteridine-6-methenyltransferase | (2-amino-4-hydroxy-7,8-dihydropteridin-6-yl)methyl trihydrogen diphosphate + ABEE → Dihydropteroate + PPi | cytosol | - | EN45_008190 | -
L-proline:tRNA(Pro) ligase (AMP-forming) | ATP + L-Proline + tRNA → AMP + PPi + L-Prolyl-tRNA(Pro) | cytosol | - | EN45_066040 and EN45_110610 | -
poly(1,4-alpha-D-galacturonide) galacturonohydrolase | Pectate → D-Galacturonate | extracellular space | 3.2.1.15, 3.2.1.67 | EN45_007650 and EN45_023740 | -
1,4-alpha-D-glucan glucanohydrolase | H2O + starch → D-Glucose | cytosol | - | EN45_107910 and EN45_045100 and EN45_090540 and EN45_014170 and EN45_107900 and EN45_073300 and EN45_105210 | -
peroxisomal fatty-acyl coenzyme A oxidase | heptadecanoyl-CoA + O2 → trans-heptadec-2-enoyl-CoA + H2O2 | compartment x0 | - | EN45_113790 | -
enoyl-CoA hydratase | trans-heptadec-2-enoyl-CoA + H2O → 3-hydroxyheptadecanoyl-CoA | compartment x0 | - | EN45_017550 and EN45_006760 and EN45_005790 and EN45_003430 | -
3-hydroxyacyl-CoA dehydrogenase | 3-hydroxyheptadecanoyl-CoA + NAD → 3-oxoheptadecanoyl-CoA + NADH | compartment x0 | - | EN45_104470 | -
acetyl-CoA C-acyltransferase | 3-oxoheptadecanoyl-CoA + CoA → Acetyl-CoA + pentadecanoyl-CoA | compartment x0 | - | EN45_047340 and EN45_068180 and EN45_112460 | -
peroxisomal fatty-acyl coenzyme A oxidase | pentadecanoyl-CoA + O2 → trans-pentadec-2-enoyl-CoA + H2O2 | compartment x0 | - | EN45_113790 | -
enoyl-CoA hydratase | trans-pentadec-2-enoyl-CoA + H2O → 3-hydroxypentadecanoyl-CoA | compartment x0 | - | EN45_017550 and EN45_006760 and EN45_005790 and EN45_003430 | -
3-hydroxyacyl-CoA dehydrogenase | 3-hydroxypentadecanoyl-CoA + NAD → 3-oxopentadecanoyl-CoA + NADH | compartment x0 | - | EN45_104470 | -
acetyl-CoA C-acyltransferase | 3-oxopentadecanoyl-CoA + CoA → Acetyl-CoA + tridecanoyl-CoA | compartment x0 | - | EN45_047340 and EN45_068180 and EN45_112460 | -
peroxisomal fatty-acyl coenzyme A oxidase | tridecanoyl-CoA + O2 → trans-tridec-2-enoyl-CoA + H2O2 | compartment x0 | - | EN45_113790 | -
enoyl-CoA hydratase | trans-tridec-2-enoyl-CoA + H2O → 3-hydroxytridecanoyl-CoA | compartment x0 | - | EN45_017550 and EN45_006760 and EN45_005790 and EN45_003430 | -
3-hydroxyacyl-CoA dehydrogenase | 3-hydroxytridecanoyl-CoA + NAD → 3-oxotridecanoyl-CoA + NADH | compartment x0 | - | EN45_104470 | -
acetyl-CoA C-acyltransferase | 3-oxotridecanoyl-CoA + CoA → Acetyl-CoA + undecanoyl-CoA | compartment x0 | - | EN45_047340 and EN45_068180 and EN45_112460 | -
peroxisomal fatty-acyl coenzyme A oxidase | undecanoyl-CoA + O2 → trans-undec-2-enoyl-CoA + H2O2 | compartment x0 | - | EN45_113790 | -
enoyl-CoA hydratase | trans-undec-2-enoyl-CoA + H2O → 3-hydroxyundecanoyl-CoA | compartment x0 | - | EN45_017550 and EN45_006760 and EN45_005790 and EN45_003430 | -
3-hydroxyacyl-CoA dehydrogenase | 3-hydroxyundecanoyl-CoA + NAD → 3-oxoundecanoyl-CoA + NADH | compartment x0 | - | EN45_104470 | -
acetyl-CoA C-acyltransferase | 3-oxoundecanoyl-CoA + CoA → Acetyl-CoA + Nonanoyl-CoA | compartment x0 | - | EN45_047340 and EN45_068180 and EN45_112460 | -
peroxisomal fatty-acyl coenzyme A oxidase | Nonanoyl-CoA + O2 → trans-non-2-enoyl-CoA + H2O2 | compartment x0 | - | EN45_113790 | -
enoyl-CoA hydratase | trans-non-2-enoyl-CoA + H2O → 3-hydroxynonanoyl-CoA | compartment x0 | - | EN45_017550 and EN45_006760 and EN45_005790 and EN45_003430 | -
3-hydroxyacyl-CoA dehydrogenase | 3-hydroxynonanoyl-CoA + NAD → 3-oxononanoyl-CoA + NADH | compartment x0 | - | EN45_104470 | -
acetyl-CoA C-acyltransferase | 3-oxononanoyl-CoA + CoA → Acetyl-CoA + heptanoyl-CoA | compartment x0 | - | EN45_047340 and EN45_068180 and EN45_112460 | -
3-hydroxypalmitoyl-[acyl-carrier-protein] dehydratase | 3-hydroxyhexanoyl-[acp] ⇌ (2E)-Hexenoyl-[acp] + H2O | cytosol | - | EN45_000700 | -
D-xylose xylohydrolase | H2O + Xylans → Xylose | extracellular space | - | EN45_103890 and EN45_084990 and EN45_055350 and EN45_086630 | -
Threonine dehydrogenase | H2O + NAD + L-Threonine → Acetate + Glycine + NADH | cytosol | - | EN45_040800 | -
glycine:tRNA(Gly) ligase (AMP-forming) | ATP + Glycine + tRNA → AMP + Glycyl-tRNA(Gly) + PPi | cytosol | - | EN45_060490 | -
ethylnitronate:oxygen 2-oxidoreductase (nitrite-forming) | Ethylnitronate + NADH + O2 → Acetaldehyde + H2O + Nitrite + NAD | cytosol | - | EN45_031260 and EN45_012730 and EN45_008330 and EN45_021060 | -
CTP:phosphatidate cytidyltransferase | CDP-diacylglycerols + PPi ⇌ CTP + 1,2-diacyl-sn-glycerol 3-phosphate | cytosol | - | EN45_014730 and EN45_022090 | -
1,2-diacyl-sn-glycerol 3-phosphate phosphohydrolase | H2O + 1,2-diacyl-sn-glycerol 3-phosphate → diglycerides + Phosphate | cytosol | - | EN45_048090 | -
sterol O-acyltransferase | diglycerides + Ergosterol → ergosterol ester + monoglycerides | cytosol | - | EN45_029390 | -
sterol esterase | ergosterol ester + H2O → Ergosterol + free fatty acids | cytosol | - | EN45_079050 | -
long-chain-fatty-acid-CoA ligase | ATP + CoA + free fatty acids → Acyl-CoA + AMP + PPi | cytosol | - | EN45_007930 and EN45_072320 and EN45_085160 | -
[ACP]acetyltransferase | ACP + Acyl-CoA ⇌ acyl-[acp] + CoA | cytosol | - | EN45_000700 | -
1-acylglycerol-3-phosphate O-acyltransferase | acyl-[acp] + monoacylglycerol phosphates → ACP + 1,2-diacyl-sn-glycerol 3-phosphate | cytosol | - | EN45_053710 and EN45_028120 | -
acetyl coenzyme A-acyl-carrier-protein transacylase | Acetyl-CoA + ACP → acetyl-[acp] + CoA | cytosol | - | EN45_000700 | -
3-oxoacyl-[acyl-carrier-protein] synthase | acetyl-[acp] + Malonyl-acyl-carrierprotein- → acetoacetyl-[acp] + ACP + CO2 | cytosol | - | EN45_073590 and EN45_000710 and EN45_096840 | -
3-oxoacyl-[acyl-carrier-protein] reductase | 3-hydroxybutyryl-[acp] + NADP ⇌ acetoacetyl-[acp] + NADPH | cytosol | - | EN45_083440 and EN45_079360 and EN45_081730 and EN45_073590 and EN45_108780 and EN45_036560 | -
[ACP]acetyltransferase | ACP + heptanoyl-CoA ⇌ heptanoyl-[acp] + CoA | cytosol | - | EN45_000700 | -
enoyl-ACP reductase | trans-hept-2-enoyl-[acp] + NADPH ⇌ heptanoyl-[acp] + NADP | cytosol | - | EN45_000700 | -
acyl-ACP-hydrolase | heptanoyl-[acp] + H2O → ACP + HPA | cytosol | - | EN45_000700 and EN45_073610 | -
[ACP]acetyltransferase | ACP + hexadecadienoyl-CoA ⇌ hexadecadienoyl-[acp] + CoA | cytosol | - | EN45_000700 | -
acyl-ACP-hydrolase | hexadecadienoyl-[acp] + H2O → ACP + hexadecadienoate | cytosol | - | EN45_000700 and EN45_073610 | -
long-chain-fatty-acid-CoA ligase | ATP + hexadecadienoate + CoA → AMP + hexadecadienoyl-CoA + PPi | cytosol | - | EN45_007930 and EN45_072320 and EN45_085160 | -
other lipids formation | hexadecadienoate + octadecatrienoate + cerebrin 1 + cerebrin 2 + DGDG + galactosylceramides + glucocerebroside 1 + glucocerebroside 2 → other lipids | cytosol | - | - | -
[ACP]acetyltransferase | ACP + Octanoyl-CoA ⇌ Octanoyl-ACP + CoA | cytosol | - | EN45_000700 | -
[ACP]acetyltransferase | ACP + Myristoyl-CoA ⇌ Myristoyl-ACP + CoA | cytosol | - | EN45_000700 | -
3-oxoacyl-[acyl-carrier-protein] synthase | Myristoyl-ACP + Malonyl-acyl-carrierprotein- → ACP + 3-oxopalmitoyl-[acp] + CO2 | cytosol | - | EN45_073590 and EN45_000710 and EN45_096840 | -
3-oxoacyl-[acyl-carrier-protein] reductase | 3-oxopalmitoyl-[acp] + NADPH ⇌ 3-hydroxypalmitoyl-[acp] + NADP | cytosol | - | EN45_083440 and EN45_079360 and EN45_081730 and EN45_073590 and EN45_108780 and EN45_036560 | -
3-hydroxypalmitoyl-[acyl-carrier-protein] dehydratase | 3-hydroxypalmitoyl-[acp] ⇌ (2E)-Hexadecenoyl-[acp] + H2O | cytosol | - | EN45_000700 | -
enoyl-ACP reductase | palmitoyl-[acp] + NADP ⇌ (2E)-Hexadecenoyl-[acp] + NADPH | cytosol | - | EN45_000700 | -
[ACP]acetyltransferase | ACP + Nonanoyl-CoA ⇌ nonanoyl-[acp] + CoA | cytosol | - | EN45_000700 | -
acyl-ACP-hydrolase | nonanoyl-[acp] + H2O → ACP + Nonanoate | cytosol | - | EN45_000700 and EN45_073610 | -
long-chain-fatty-acid-CoA ligase | ATP + Nonanoate + CoA → AMP + Nonanoyl-CoA + PPi | cytosol | - | EN45_007930 and EN45_072320 and EN45_085160 | -
carnitine O-acetyltransferase | Nonanoyl-CoA + Carnitine ⇌ nonanoylcarnitine + CoA | cytosol | - | EN45_112780 | -
[ACP]acetyltransferase | ACP + strcoa ⇌ stearoyl-[acp] + CoA | cytosol | - | EN45_000700 | -
enoyl-ACP reductase | stearoyl-[acp] + NADP ⇌ trans-octadec-2-enoyl-[acp] + NADPH | cytosol | - | EN45_000700 | -
3-hydroxypalmitoyl-[acyl-carrier-protein] dehydratase | 3-hydroxystearoyl-[acp] ⇌ trans-octadec-2-enoyl-[acp] + H2O | cytosol | - | EN45_000700 | -
stearoyl-CoA 9-desaturase | stearoyl-[acp] + NADH + O2 → octadecenoyl-[acp] + 2 H2O + NAD | cytosol | - | EN45_113750 and EN45_060130 | -
acyl-ACP-hydrolase | octadecenoyl-[acp] + H2O → ACP + octadecenoate | cytosol | - | EN45_000700 and EN45_073610 | -
[ACP]acetyltransferase | ACP + Decanoyl-CoA ⇌ Decanoyl-ACP + CoA | cytosol | - | EN45_000700 | -
3-oxoacyl-[acyl-carrier-protein] synthase | Decanoyl-ACP + Malonyl-acyl-carrierprotein- → ACP + 3-oxolauroyl-[acp] + CO2 | cytosol | - | EN45_073590 and EN45_000710 and EN45_096840 | -
3-oxoacyl-[acyl-carrier-protein] reductase | 3-oxolauroyl-[acp] + NADPH ⇌ 3-hydroxylauroyl-[acp] + NADP | cytosol | - | EN45_083440 and EN45_079360 and EN45_081730 and EN45_073590 and EN45_108780 and EN45_036560 | -
3-hydroxypalmitoyl-[acyl-carrier-protein] dehydratase | 3-hydroxylauroyl-[acp] ⇌ (2E)-Dodecenoyl-[acp] + H2O | cytosol | - | EN45_000700 | -
enoyl-ACP reductase | lauroyl-[acp] + NADP ⇌ (2E)-Dodecenoyl-[acp] + NADPH | cytosol | - | EN45_000700 | -
[ACP]acetyltransferase | ACP + pentadecanoyl-CoA ⇌ pentadecanoyl-[acp] + CoA | cytosol | - | EN45_000700 | -
enoyl-ACP reductase | pentadecanoyl-[acp] + NADP ⇌ trans-pentadec-2-enoyl-[acp] + NADPH | cytosol | - | EN45_000700 | -
3-hydroxypalmitoyl-[acyl-carrier-protein] dehydratase | 3-hydroxypentadecanoyl-[acp] ⇌ trans-pentadec-2-enoyl-[acp] + H2O | cytosol | - | EN45_000700 | -
3-oxoacyl-[acyl-carrier-protein] synthase | pentadecanoyl-[acp] + Malonyl-acyl-carrierprotein- → ACP + 3-oxoheptadecanoyl-[acp] + CO2 | cytosol | - | EN45_073590 and EN45_000710 and EN45_096840 | -
3-oxoacyl-[acyl-carrier-protein] reductase | 3-oxoheptadecanoyl-[acp] + NADPH ⇌ 3-hydroxyheptadecanoyl-[acp] + NADP | cytosol | - | EN45_083440 and EN45_079360 and EN45_081730 and EN45_073590 and EN45_108780 and EN45_036560 | -
3-hydroxypalmitoyl-[acyl-carrier-protein] dehydratase | 3-hydroxyheptadecanoyl-[acp] ⇌ trans-heptadec-2-enoyl-[acp] + H2O | cytosol | - | EN45_000700 | -
enoyl-ACP reductase | heptadecanoyl-[acp] + NADP ⇌ trans-heptadec-2-enoyl-[acp] + NADPH | cytosol | - | EN45_000700 | -
[ACP]acetyltransferase | ACP + heptadecenoyl-CoA ⇌ heptadecenoyl-[acp] + CoA | cytosol | - | EN45_000700 | -
acyl-ACP-hydrolase | heptadecenoyl-[acp] + H2O → ACP + heptadecenoate | cytosol | - | EN45_000700 and EN45_073610 | -
long-chain-fatty-acid-CoA ligase | ATP + heptadecenoate + CoA → AMP + heptadecenoyl-CoA + PPi | cytosol | - | EN45_007930 and EN45_072320 and EN45_085160 | -
serine C-palmitoyltransferase | heptadecenoyl-CoA + L-Serine → 3-dehydrosphinganine (C19:1) + CO2 + CoA | cytosol | - | EN45_101060 and EN45_034340 | -
sphinganine:NADP+ 3-oxidoreductase | 3-dehydrosphinganine (C19:1) + NADPH → sphinganine (C19:1) + NADP | cytosol | - | EN45_032570 | -
ceramide synthase | strcoa + sphinganine (C19:1) → cerebroside 1 + CoA | cytosol | - | EN45_081330 and EN45_010310 | -
2-hydroxyacylsphingosine 1-beta-glucosyltransferase | cerebroside 1 + UDP-glucose → glucocerebroside 1 + UDP | cytosol | - | EN45_012670 | -
ceramide synthase | Octadecenoyl-CoA + sphinganine (C19:1) → cerebroside 2 + CoA | cytosol | - | EN45_081330 and EN45_010310 | -
2-hydroxyacylsphingosine 1-beta-glucosyltransferase | cerebroside 2 + UDP-glucose → glucocerebroside 2 + UDP | cytosol | - | EN45_012670 | -
[ACP]acetyltransferase | ACP + Icosanoyl-CoA ⇌ icosanoyl-[acp] + CoA | cytosol | - | EN45_000700 | -
acyl-ACP-hydrolase | icosanoyl-[acp] + H2O → ACP + Arachidic acid | cytosol | - | EN45_000700 and EN45_073610 | -
[ACP]acetyltransferase | ACP + Lauroyl-CoA ⇌ lauroyl-[acp] + CoA | cytosol | - | EN45_000700 | -
3-oxoacyl-[acyl-carrier-protein] synthase | lauroyl-[acp] + Malonyl-acyl-carrierprotein- → ACP + 3-oxomyristoyl-[acp] + CO2 | cytosol | - | EN45_073590 and EN45_000710 and EN45_096840 | -
3-oxoacyl-[acyl-carrier-protein] reductase | 3-oxomyristoyl-[acp] + NADPH ⇌ 3-hydroxymyristoyl-[acp] + NADP | cytosol | - | EN45_083440 and EN45_079360 and EN45_081730 and EN45_073590 and EN45_108780 and EN45_036560 | -
3-hydroxypalmitoyl-[acyl-carrier-protein] dehydratase | 3-hydroxymyristoyl-[acp] ⇌ (2E)-Tetradecenoyl-[acp] + H2O | cytosol | - | EN45_000700 | -
[ACP]acetyltransferase | ACP + octadecatrienoyl-CoA ⇌ octadecatrienoyl-[acp] + CoA | cytosol | - | EN45_000700 | -
acyl-ACP-hydrolase | octadecatrienoyl-[acp] + H2O → ACP + octadecatrienoate | cytosol | - | EN45_000700 and EN45_073610 | -
long-chain-fatty-acid-CoA ligase | ATP + octadecatrienoate + CoA → AMP + octadecatrienoyl-CoA + PPi | cytosol | - | EN45_007930 and EN45_072320 and EN45_085160 | -
acetyl coenzyme A-acyl-carrier-protein transacylase | ACP + Propionyl-CoA → CoA + propionyl-[acp] | cytosol | - | EN45_000700 | -
3-oxoacyl-[acyl-carrier-protein] synthase | Malonyl-acyl-carrierprotein- + propionyl-[acp] → ACP + 3-oxopentanoyl-[acp] + CO2 | cytosol | - | EN45_073590 and EN45_000710 and EN45_096840 | -
3-oxoacyl-[acyl-carrier-protein] reductase | 3-oxopentanoyl-[acp] + NADPH ⇌ 3-hydroxypentanoyl-[acp] + NADP | cytosol | - | EN45_083440 and EN45_079360 and EN45_081730 and EN45_073590 and EN45_108780 and EN45_036560 | -
3-hydroxypalmitoyl-[acyl-carrier-protein] dehydratase | 3-hydroxypentanoyl-[acp] ⇌ trans-pent-2-enoyl-[acp] + H2O | cytosol | - | EN45_000700 | -
enoyl-ACP reductase | pentanoyl-[acp] + NADP ⇌ trans-pent-2-enoyl-[acp] + NADPH | cytosol | - | EN45_000700 | -
[ACP]acetyltransferase | ACP + octadecadienoyl-CoA ⇌ octadecadienoyl-[acp] + CoA | cytosol | - | EN45_000700 | -
stearoyl-CoA 15-desaturase | octadecadienoyl-[acp] + NADH + O2 → octadecatrienoyl-[acp] + 2 H2O + NAD | cytosol | - | EN45_112670 | -
acyl-ACP-hydrolase | octadecadienoyl-[acp] + H2O → ACP + octadecadienoate | cytosol | - | EN45_000700 and EN45_073610 | -
long-chain-fatty-acid-CoA ligase | ATP + octadecadienoate + CoA → AMP + octadecadienoyl-CoA + PPi | cytosol | - | EN45_007930 and EN45_072320 and EN45_085160 | -
[ACP]acetyltransferase | ACP + Hexanoyl-CoA ⇌ Hexanoyl-ACP + CoA | cytosol | - | EN45_000700 | -
acyl-ACP-hydrolase | Hexanoyl-ACP + H2O → ACP + Hexanoate | cytosol | - | EN45_000700 and EN45_073610 | -
[ACP]acetyltransferase | ACP + undecanoyl-CoA ⇌ undecanoyl-[acp] + CoA | cytosol | - | EN45_000700 | -
3-oxoacyl-[acyl-carrier-protein] synthase | undecanoyl-[acp] + Malonyl-acyl-carrierprotein- → ACP + 3-oxotridecanoyl-[acp] + CO2 | cytosol | - | EN45_073590 and EN45_000710 and EN45_096840 | -
3-oxoacyl-[acyl-carrier-protein] reductase | 3-oxotridecanoyl-[acp] + NADPH ⇌ 3-hydroxytridecanoyl-[acp] + NADP | cytosol | - | EN45_083440 and EN45_079360 and EN45_081730 and EN45_073590 and EN45_108780 and EN45_036560 | -
3-hydroxypalmitoyl-[acyl-carrier-protein] dehydratase | 3-hydroxytridecanoyl-[acp] ⇌ trans-tridec-2-enoyl-[acp] + H2O | cytosol | - | EN45_000700 | -
enoyl-ACP reductase | tridecanoyl-[acp] + NADP ⇌ trans-tridec-2-enoyl-[acp] + NADPH | cytosol | - | EN45_000700 | -
[ACP]acetyltransferase | ACP + Butyryl-CoA ⇌ Butyryl-ACP + CoA | cytosol | - | EN45_000700 | -
enoyl-ACP reductase | trans-but-2-enoyl-[acp] + NADPH ⇌ Butyryl-ACP + NADP | cytosol | - | EN45_000700 | -
acyl-ACP-hydrolase | Butyryl-ACP + H2O → ACP + Butyrate | cytosol | - | EN45_000700 and EN45_073610 | -
[ACP]acetyltransferase | ACP + Hexadecenoyl-CoA ⇌ hexadecenoyl-[acp] + CoA | cytosol | - | EN45_000700 | -
acyl-ACP-hydrolase | hexadecenoyl-[acp] + H2O → ACP + hexadecenoate | cytosol | - | EN45_000700 and EN45_073610 | -
[ACP]acetyltransferase | ACP + heptadecanoyl-CoA ⇌ heptadecanoyl-[acp] + CoA | cytosol | - | EN45_000700 | -
acyl-ACP-hydrolase | heptadecanoyl-[acp] + H2O → ACP + (17:0) | cytosol | - | EN45_000700 and EN45_073610 | -
[ACP]acetyltransferase | ACP + tridecanoyl-CoA ⇌ tridecanoyl-[acp] + CoA | cytosol | - | EN45_000700 | -
acyl-ACP-hydrolase | tridecanoyl-[acp] + H2O → ACP + Tridecanoate | cytosol | - | EN45_000700 and EN45_073610 | -
[ACP]acetyltransferase | ACP + Pentanoyl-CoA ⇌ pentanoyl-[acp] + CoA | cytosol | - | EN45_000700 | -
acyl-ACP-hydrolase | pentanoyl-[acp] + H2O → ACP + Valerate | cytosol | - | EN45_000700 and EN45_073610 | -
long-chain-fatty-acid-CoA ligase | ATP + Valerate + CoA → AMP + Pentanoyl-CoA + PPi | cytosol | - | EN45_007930 and EN45_072320 and EN45_085160 | -
carnitine O-acetyltransferase | Pentanoyl-CoA + Carnitine ⇌ pentanoylcarnitine + CoA | cytosol | - | EN45_112780 | -
[ACP]acetyltransferase | ACP + Octadecenoyl-CoA ⇌ octadecenoyl-[acp] + CoA | cytosol | - | EN45_000700 | -
oleate delta-12 desaturase | octadecenoyl-[acp] + NADH + O2 → octadecadienoyl-[acp] + 2 H2O + NAD | cytosol | - | EN45_112670 and EN45_003800 and EN45_088220 | -
[ACP]acetyltransferase | ACP + Palmitoyl-CoA ⇌ palmitoyl-[acp] + CoA | cytosol | - | EN45_000700 | -
3-oxoacyl-[acyl-carrier-protein] synthase | palmitoyl-[acp] + Malonyl-acyl-carrierprotein- → ACP + 3-oxostearoyl-[acp] + CO2 | cytosol | - | EN45_073590 and EN45_000710 and EN45_096840 | -
3-oxoacyl-[acyl-carrier-protein] reductase | 3-oxostearoyl-[acp] + NADPH ⇌ 3-hydroxystearoyl-[acp] + NADP | cytosol | - | EN45_083440 and EN45_079360 and EN45_081730 and EN45_073590 and EN45_108780 and EN45_036560 | -
acyl-ACP-hydrolase | palmitoyl-[acp] + H2O → ACP + Palmitate | cytosol | - | EN45_000700 and EN45_073610 | -
stearoyl-CoA 9-desaturase | palmitoyl-[acp] + NADH + O2 → hexadecenoyl-[acp] + 2 H2O + NAD | cytosol | - | EN45_113750 and EN45_060130 | -
oleate delta-12 desaturase | hexadecenoyl-[acp] + NADH + O2 → hexadecadienoyl-[acp] + 2 H2O + NAD | cytosol | - | EN45_112670 and EN45_003800 and EN45_088220 | -
3-oxoacyl-[acyl-carrier-protein] synthase | pentanoyl-[acp] + Malonyl-acyl-carrierprotein- → ACP + 3-oxoheptanoyl-[acp] + CO2 | cytosol | - | EN45_073590 and EN45_000710 and EN45_096840 | -
3-oxoacyl-[acyl-carrier-protein] reductase | 3-oxoheptanoyl-[acp] + NADPH ⇌ 3-hydroxyheptanoyl-[acp] + NADP | cytosol | - | EN45_083440 and EN45_079360 and EN45_081730 and EN45_073590 and EN45_108780 and EN45_036560 | -
3-hydroxypalmitoyl-[acyl-carrier-protein] dehydratase | 3-hydroxyheptanoyl-[acp] ⇌ trans-hept-2-enoyl-[acp] + H2O | cytosol | - | EN45_000700 | -
long-chain-fatty-acid-CoA ligase | ATP + Tridecanoate + CoA → AMP + tridecanoyl-CoA + PPi | cytosol | - | EN45_007930 and EN45_072320 and EN45_085160 | -
carnitine O-acetyltransferase | tridecanoyl-CoA + Carnitine ⇌ tridecanoylcarnitine + CoA | cytosol | - | EN45_112780 | -
3-oxoacyl-[acyl-carrier-protein] synthase | tridecanoyl-[acp] + Malonyl-acyl-carrierprotein- → ACP + 3-oxopentadecanoyl-[acp] + CO2 | cytosol | - | EN45_073590 and EN45_000710 and EN45_096840 | -
3-oxoacyl-[acyl-carrier-protein] reductase | 3-oxopentadecanoyl-[acp] + NADPH ⇌ 3-hydroxypentadecanoyl-[acp] + NADP | cytosol | - | EN45_083440 and EN45_079360 and EN45_081730 and EN45_073590 and EN45_108780 and EN45_036560 | -
stearoyl-CoA 9-desaturase | heptadecanoyl-[acp] + NADH + O2 → heptadecenoyl-[acp] + 2 H2O + NAD | cytosol | - | EN45_113750 and EN45_060130 | -
acyl-ACP-hydrolase | undecanoyl-[acp] + H2O → ACP + undecanoate | cytosol | - | EN45_000700 and EN45_073610 | -
long-chain-fatty-acid-CoA ligase | ATP + undecanoate + CoA → AMP + undecanoyl-CoA + PPi | cytosol | - | EN45_007930 and EN45_072320 and EN45_085160 | -
carnitine O-acetyltransferase | undecanoyl-CoA + Carnitine ⇌ undecanoylcarnitine + CoA | cytosol | - | EN45_112780 | -
enoyl-ACP reductase | trans-undeca-2-enoyl-[acp] + NADPH ⇌ undecanoyl-[acp] + NADP | cytosol | - | EN45_000700 | -
acyl-ACP-hydrolase | lauroyl-[acp] + H2O → ACP + ddca | cytosol | - | EN45_000700 and EN45_073610 | -
enoyl-ACP reductase | icosanoyl-[acp] + NADP ⇌ trans-C20-2-enoyl-[acp] + NADPH | cytosol | - | EN45_000700 | -
3-hydroxypalmitoyl-[acyl-carrier-protein] dehydratase | 3-hydroxyicosanoyl-[acp] ⇌ trans-C20-2-enoyl-[acp] + H2O | cytosol | - | EN45_000700 | -
acyl-ACP-hydrolase | pentadecanoyl-[acp] + H2O → ACP + Pentadecylic acid | cytosol | - | EN45_000700 and EN45_073610 | -
long-chain-fatty-acid-CoA ligase | ATP + Pentadecylic acid + CoA → AMP + pentadecanoyl-CoA + PPi | cytosol | - | EN45_007930 and EN45_072320 and EN45_085160 | -
carnitine O-acetyltransferase | pentadecanoyl-CoA + Carnitine ⇌ pentadecanoylcarnitine + CoA | cytosol | - | EN45_112780 | -
enoyl-ACP reductase | Decanoyl-ACP + NADP ⇌ trans-dec-2-enoyl-[acp] + NADPH | cytosol | - | EN45_000700 | -
3-hydroxypalmitoyl-[acyl-carrier-protein] dehydratase | 3-hydroxydecanoyl-[acp] ⇌ trans-dec-2-enoyl-[acp] + H2O | cytosol | - | EN45_000700 | -
acyl-ACP-hydrolase | stearoyl-[acp] + H2O → ACP + ocdca | cytosol | - | EN45_000700 and EN45_073610 | -
3-oxoacyl-[acyl-carrier-protein] synthase | stearoyl-[acp] + Malonyl-acyl-carrierprotein- → ACP + 3-oxoicosanoyl-[acp] + CO2 | cytosol | - | EN45_073590 and EN45_000710 and EN45_096840 | -
3-oxoacyl-[acyl-carrier-protein] reductase | 3-oxoicosanoyl-[acp] + NADPH ⇌ 3-hydroxyicosanoyl-[acp] + NADP | cytosol | - | EN45_083440 and EN45_079360 and EN45_081730 and EN45_073590 and EN45_108780 and EN45_036560 | -
enoyl-ACP reductase | nonanoyl-[acp] + NADP ⇌ trans-non-2-enoyl-[acp] + NADPH | cytosol | - | EN45_000700 | -
3-hydroxypalmitoyl-[acyl-carrier-protein] dehydratase | 3-hydroxynonanoyl-[acp] ⇌ trans-non-2-enoyl-[acp] + H2O | cytosol | - | EN45_000700 | -
3-oxoacyl-[acyl-carrier-protein] synthase | nonanoyl-[acp] + Malonyl-acyl-carrierprotein- → ACP + 3-oxoundecanoyl-[acp] + CO2 | cytosol | - | EN45_073590 and EN45_000710 and EN45_096840 | -
3-oxoacyl-[acyl-carrier-protein] reductase | 3-oxoundecanoyl-[acp] + NADPH ⇌ 3-hydroxyundecanoyl-[acp] + NADP | cytosol | - | EN45_083440 and EN45_079360 and EN45_081730 and EN45_073590 and EN45_108780 and EN45_036560 | -
3-hydroxypalmitoyl-[acyl-carrier-protein] dehydratase | 3-hydroxyundecanoyl-[acp] ⇌ trans-undeca-2-enoyl-[acp] + H2O | cytosol | - | EN45_000700 | -
long-chain-fatty-acid-CoA ligase | ATP + HPA + CoA → AMP + heptanoyl-CoA + PPi | cytosol | - | EN45_007930 and EN45_072320 and EN45_085160 | -
carnitine O-acetyltransferase | heptanoyl-CoA + Carnitine ⇌ heptanoylcarnitine + CoA | cytosol | - | EN45_112780 | -
3-oxoacyl-[acyl-carrier-protein] synthase | heptanoyl-[acp] + Malonyl-acyl-carrierprotein- → ACP + 3-oxononanoyl-[acp] + CO2 | cytosol | - | EN45_073590 and EN45_000710 and EN45_096840 | -
3-oxoacyl-[acyl-carrier-protein] reductase | 3-hydroxynonanoyl-[acp] + NADP ⇌ 3-oxononanoyl-[acp] + NADPH | cytosol | - | EN45_083440 and EN45_079360 and EN45_081730 and EN45_073590 and EN45_108780 and EN45_036560 | -
glycerol-3-phosphate acyltransferase | acyl-[acp] + Glycerol-3-phosphate → ACP + monoacylglycerol phosphates | cytosol | - | EN45_099550 | -
phosphatidate phosphatase | monoacylglycerol phosphates + H2O → monoglycerides + Phosphate | cytosol | - | EN45_048090 | -
glycerides formation (mmol/g) | 0.07179 diglycerides + 0.37947 free fatty acids + 0.63411 monoglycerides + 0.71743 triglycerides → glycerides and free fatty acids | cytosol | - | - | -
1-acylglycerol acylhydrolase | H2O + monoglycerides → free fatty acids + Glycerol | cytosol | - | - | -
alcohol oxidase | Glycerol + O2 → D-Glyceraldehyde + H2O2 | cytosol | - | EN45_093660 | -
alcohol oxidase | Glycerol + O2 → Glycerone + H2O2 | cytosol | - | EN45_093660 | -
acyl-ACP-hydrolase | acyl-[acp] + H2O → ACP + free fatty acids | cytosol | - | EN45_000700 and EN45_073610 | -
glycerol-3-phosphate acyltransferase | acyl-[acp] + Glycerone-phosphate → ACP + 1-acylglycerone 3-phosphates | cytosol | - | EN45_099550 | -
1-acylglycerone phosphate reductase | 1-acylglycerone 3-phosphates + NADPH → monoacylglycerol phosphates + NADP | cytosol | - | EN45_045780 | -
1-acylglycerol-3-phosphate acyltransferase | acyl-[acp] + diglycerides → ACP + triglycerides | cytosol | - | EN45_053710 and EN45_028120 | -
triacylglycerol acylhydrolase | H2O + triglycerides → diglycerides + free fatty acids | cytosol | - | EN45_069940 and EN45_079050 and EN45_105260 and EN45_006460 and EN45_004330 and EN45_076730 and EN45_048560 and EN45_013160 | -
1,2-diacyl-sn-glycerol acylhydrolase | diglycerides + H2O → free fatty acids + monoglycerides | cytosol | - | EN45_069940 and EN45_079050 and EN45_105260 and EN45_006460 and EN45_004330 and EN45_076730 and EN45_048560 and EN45_013160 | -
Acyl-CoA hydrolase | Acyl-CoA + H2O → 2 H+ + Carboxylic acid + CoA | cytosol | 3.1.2.20, 3.1.2.18, 3.1.2.19 | - | -
1,2-Diacyl-3-beta-D-galactosyl-sn-glycerol acylhydrolase | Galactosylglycerol + 2 Carboxylic acid + 2 H+ → MGDG + 2 H2O | cytosol | 3.1.1.26 | - | -
sterolesters formation (mmol/g) | 0.4992 ergosterol ester + 1.694 Ergosterol → sterol esters | cytosol | - | - | -
thymidine:phosphate deoxy-alpha-D-ribosyltransferase | 2-deoxyribose 1-phosphate + Thymine ⇌ Thymidine + Phosphate | cytosol | - | EN45_089060 | -
L-methionine:tRNAMet ligase (AMP-forming) | ATP + L-Methionine + tRNA → AMP + L-methionyl-tRNA(Met) + PPi | m0 | - | EN45_031150 | -
10-formyltetrahydrofolate:L-methionyl-tRNA N-formyltransferase | 10-Formyltetrahydrofolate + L-methionyl-tRNA(Met) → N-formylmethionyl-tRNA(fMet) + Tetrahydrofolate | m0 | - | EN45_001800 | -
S-aminomethyldihydrolipoylprotein:(6S)-tetrahydrofolate aminomethyltransferase (ammonia-forming) | S-aminomethyldihydrolipoyllysine-[H-protein] + Tetrahydrofolate → dihydrolipoyllysine-[H-protein] + 5-10-Methylenetetrahydrofolate + NH3 | m0 | - | EN45_110640 | -
dihydrolipoylprotein:NAD+ oxidoreductase | dihydrolipoyllysine-[H-protein] + NAD → lipoyllysine-[H-protein] + NADH | m0 | - | EN45_057240 | -
glycine:lipoylprotein oxidoreductase (decarboxylating and acceptor-aminomethylating) | Glycine + lipoyllysine-[H-protein] → S-aminomethyldihydrolipoyllysine-[H-protein] + CO2 | m0 | - | EN45_000370 | -
sulfhydryl oxidase | 4 L-Cysteine + O2 → 2 L-Cystine + 2 H2O | cytosol | - | EN45_072070 | -
enoyl-CoA hydratase | (2E)-Tetradecenoyl-CoA + H2O ⇌ 3-hydroxymyristoyl-CoA | m0 | - | EN45_007130 and EN45_006760 | -
3-hydroxyacyl-CoA dehydrogenase | 3-hydroxymyristoyl-CoA + NAD → 3-oxomyristoyl-CoA + NADH | m0 | - | EN45_063890 and EN45_063900 and EN45_068730 and EN45_030740 | -
carnitine O-acetyltransferase | Carnitine + Propionyl-CoA ⇌ CoA + propionylcarnitine | cytosol | - | EN45_112780 | -
carnitine O-acetyltransferase | Palmitoyl-CoA + Carnitine ⇌ palmitoylcarnitine + CoA | cytosol | - | EN45_112780 | -
S-methyl-5'-thioadenosine:phosphate-S-methyl-5-thio-alpha-D-ribosyl-transferase | 5-Methylthioadenosine + Phosphate ⇌ S-methyl-5-thio-D-ribose 1-phosphate + Adenine | cytosol | - | EN45_092760 | -
S-methyl-5-thio-D-ribulose-1-phosphate hydro-lyase | S-methyl-5-thio-D-ribose 1-phosphate → H2O + 2,3-diketo5-methylthio-1-phosphopentane | cytosol | - | EN45_102150 | -
deoxyadenosine:orthophosphate ribosyltransferase | Adenine + 2-deoxyribose 1-phosphate ⇌ Deoxyadenosine + Phosphate | cytosol | - | EN45_089060 | -
hydrogen-carbonate:L-glutamine amido-ligase (ADP-forming, carbamate-phosphorylating) | 2 ATP + CO2 + L-Glutamine + 2 H2O → 2 ADP + Carbamoylphosphate + L-Glutamate + Phosphate | cytosol | - | EN45_083590 | -
L-cysteine:tRNA(Cys) ligase (AMP-forming) | ATP + L-Cysteine + tRNA → AMP + L-Cysteinyl-tRNA(Cys) + PPi | cytosol | - | EN45_012820 | -
serine C-palmitoyltransferase | strcoa + L-Serine → 3-dehydrosphinganine (C20) + CO2 + CoA | cytosol | - | EN45_101060 and EN45_034340 | -
sphinganine:NADP+ 3-oxidoreductase | 3-dehydrosphinganine (C20) + NADPH → (2S,3R)-1,3-dihydroxyicosan-2-aminium + NADP | cytosol | - | EN45_032570 | -
ceramide synthase | strcoa + (2S,3R)-1,3-dihydroxyicosan-2-aminium → cerebrin 2 (comp. C) + CoA | cytosol | - | EN45_081330 and EN45_010310 | -
artificial reaction | 0.25 cerebrin 2 (comp. A) + 0.25 cerebrin 2 (comp. B) + 0.25 cerebrin 2 (comp. C) + 0.25 cerebrin 2 (comp. D) → cerebrin 2 | cytosol | - | - | -
IPC synthase, mannosyl diphosphorylinositol ceramide synthase | cerebrin 2 + 1-phosphatidyl-1D-myo-inositols → inositol phosphorylceramide | cytosol | - | EN45_018180 | -
mannosylinositol phosphorylceramide (MIPC) synthase | GDP-mannose + inositol phosphorylceramide → GDP + mannose-inositol-P-ceramide | cytosol | - | EN45_090680 and EN45_051310 | -
mannosylinositol phosphorylceramide (MIPC) synthase | GDP-mannose + mannose-inositol-P-ceramide → di-mannosyl-inositol-P-ceramide + GDP | cytosol | - | EN45_090680 and EN45_051310 | -
galactosyltransferase | di-mannosyl-inositol-P-ceramide + UDP-galactose → galactosyl-dimannosyl-inositol-P-ceramide + UDP | cytosol | - | EN45_055040 | -
galactosyltransferase | galactosyl-dimannosyl-inositol-P-ceramide + UDP-galactose → digalactosyl-dimannosyl-inositol-P-ceramide + UDP | cytosol | - | EN45_055040 | -
galactosyltransferase | digalactosyl-dimannosyl-inositol-P-ceramide + UDP-galactose → trigalactosyldimannosylinositol-P-ceramide + UDP | cytosol | - | EN45_055040 | -
ceramide synthase | Octadecenoyl-CoA + (2S,3R)-1,3-dihydroxyicosan-2-aminium → cerebrin 2 (comp. D) + CoA | cytosol | - | EN45_081330 and EN45_010310 | -
sphingosine hydroxylase/ syringomycin response protein 2 | (2S,3R)-1,3-dihydroxyicosan-2-aminium + NADPH + O2 → phytosphingosine (C20) + NADP | cytosol | - | EN45_084930 | -
ceramide synthase | Octadecenoyl-CoA + phytosphingosine (C20) → cerebrin 1 (comp. D) + CoA | cytosol | - | EN45_081330 and EN45_010310 | -
artificial reaction | 0.25 cerebrin 1 (comp. A) + 0.25 cerebrin 1 (comp. B) + 0.25 cerebrin 1 (comp. C) + 0.25 cerebrin 1 (comp. D) → cerebrin 1 | cytosol | - | - | -
ceramide synthase | strcoa + phytosphingosine (C20) → cerebrin 1 (comp. C) + CoA | cytosol | - | EN45_081330 and EN45_010310 | -
CDP-diacylglycerol:L-serine 3-phosphatidyltransferase | CDP-diacylglycerols + L-Serine ⇌ CMP + ps_BS | cytosol | - | EN45_101310 | -
N,N-dimethylglycine oxidase | Dimethylglycine + FAD + H2O → FADH2 + Formaldehyde + Sarcosine | m0 | 1.5.99.2 | EN45_028360 | -
L-tryptophan -tRNA(Trp) ligase (AMP-forming) | ATP + tRNA + L-Tryptophan → AMP + PPi + L-Tryptophanyl-tRNA(Trp) | cytosol | - | EN45_056630 | -
geranylgeranyl-diphosphate:isopentenyl-diphosphate transtransferase | Geranylgeranyl diphosphate + Isopentenyldiphosphate → PPi + Polyprenyl diphosphate | cytosol | - | EN45_054590 | -
L-threonine:tRNA(Thr) ligase (AMP-forming) | ATP + L-Threonine + tRNA → AMP + PPi + L-Threonyl-tRNA(Thr) | m0 | - | EN45_084700 | -
5,6,7,8-tetrahydrofolate:NADP+ oxidoreductase | Dihydrofolate + NADP ⇌ folates + NADPH | m0 | - | EN45_027780 and EN45_058560 | -
cofactor pool | BIOT [cytosol] + CoA [cytosol] + FAD [m0] + folates [m0] + hemeA [m0] + NADH [cytosol] + NADPH [cytosol] + Q [cytosol] + Siroheme [cytosol] + TPP [cytosol] + THF-L-glutamate [cytosol] → Cofactors [cytosol] | several | - | - | -
4-hydroxyphenoxyacetate:CoA ligase | 4-hydroxyphenoxyacetate + ATP + CoA → 4-hydroxyphenoxyacetyl-CoA + AMP + PPi | compartment x0 | - | EN45_083660 and EN45_012160 | -
acyl-CoA:6-APA acyltransferase | 4-hydroxyphenoxyacetyl-CoA + H2O + Isopenicillin N → 4-hydroxyphenoxymethylpenicillin + L-2-Aminoadipate + CoA | compartment x0 | - | EN45_082610 and EN45_082990 | -
long-chain-fatty-acid--CoA ligase 2 | ATP + Pentadecylic acid + CoA → AMP + pentadecanoyl-CoA + PPi | compartment x0 | - | EN45_052080 and EN45_010910 | -
carnitine O-acetyltransferase | Palmitoyl-CoA + Carnitine ⇌ palmitoylcarnitine + CoA | m0 | - | EN45_048420 | -
hydrogen-carbonate:L-glutamine amido-ligase (ADP-forming, carbamate-phosphorylating) | 2 ATP + CO2 + L-Glutamine + 2 H2O → 2 ADP + Carbamoylphosphate + L-Glutamate + Phosphate | m0 | - | EN45_079640 and EN45_007780 | -
L-glutamate:tRNA(Glu) ligase (AMP-forming) | ATP + L-Glutamate + tRNA → AMP + L-Glutamyl-tRNA-Glu + PPi | m0 | - | EN45_065770 | -